RNA biosynthesis > RNA polymerase II-dependent transcription > transcription co-activation > MEDIATOR complex > middle module > component MED4
Avicennia marina, MapMan bin assignment (PLAZA 5.0)

Identifier: 15.3.4.4.2.1
Parent bin: RNA biosynthesis > RNA polymerase II-dependent transcription > transcription co-activation > MEDIATOR complex > middle module

Genes assigned to this bin (1):
- MSTRG.16520
